LPS lipid A biosynthesis in Candidatus Scalindua japonica

Class: Bacterial outer membrane biogenesis. Proteins placed by automatic annotation (unreviewed entries).

Member: UDP-3-O-(3-hydroxymyristoyl)glucosamine N-acyltransferase (EC 2.3.1.191). Genes: lpxD (SCALIN_C04_0016, A0A286TUH3), lpxD (SCALIN_C40_0033, A0A286U3N2)
  a UDP-3-O-[(3R)-3-hydroxyacyl]-alpha-D-glucosamine + a (3R)-hydroxyacyl-[ACP] = a UDP-2-N,3-O-bis[(3R)-3-hydroxyacyl]-alpha-D-glucosamine + holo-[ACP] + H(+) [RHEA:53836]
